Ascorbate and aldarate metabolism in Mesorhizobium loti NZP2037
Subsystem of AGORA2 Mesorhizobium loti NZP2037, a genome-scale metabolic model of Mesorhizobium loti NZP2037, version 2.01. It holds 4 reactions and 3 genes.
Reactions are grouped by the subsystem they have in other AGORA2 strains.

reaction | equation | compartment | EC | gene rule | PMID
L-Arabinonate hydro-lyase | L-Arabinonate <=> 2-Dehydro-3-deoxy-L-pentonate + Water | cytoplasm | 4.2.1.25 | A9174_RS29665 | -
5-Dehydro-4-deoxy-D-glucarate hydro-lyase (decarboxylating), irreversible | 5-Dehydro-4-deoxy-D-glucarate + proton => 2,5-Dioxopentanoate + Carbon dioxide + Water | cytoplasm | - | A9174_RS30300 | -
5-dehydro-4-deoxyglucarate aldolase | 5-Dehydro-4-deoxy-D-glucarate => 2-Hydroxy-3-oxopropanoate + Pyruvate | cytoplasm | 4.1.2.20 | A9174_RS24505 | -
2-dehydro-3-deoxyglucarate aldolase (EC 4.1.2.20) | 2-Hydroxy-3-oxopropanoate + Pyruvate <=> 2-Dehydro-3-deoxy-D-glucarate | cytoplasm | 4.1.2.20 | A9174_RS24505 | -